FMN biosynthesis in Candidatus Enterovibrio altilux

Class: Cofactor biosynthesis. Proteins placed by automatic annotation (unreviewed entries).

Sub-pathway: FMN from riboflavin (ATP route)
Step 1 of 1: riboflavin kinase (EC 2.7.1.26); FAD synthase (EC 2.7.7.2). Genes: BTN50_0418 (A0A291B7H1)
  riboflavin + ATP = FMN + ADP + H(+) [RHEA:14357]
  FMN + ATP + H(+) = FAD + diphosphate [RHEA:17237]
